Organism: Macrococcus bovicus. Proteins placed by automatic annotation (unreviewed entries).

Member: aconitate hydratase (EC 4.2.1.3); 2-methylisocitrate dehydratase (EC 4.2.1.99). Genes: acnA (ERX55_00220, A0A4R6C291)
  citrate = D-threo-isocitrate [RHEA:10336]
  (2S,3R)-3-hydroxybutane-1,2,3-tricarboxylate = 2-methyl-cis-aconitate + H2O [RHEA:17941]

Pathway: propanoate degradation (organic acid metabolism) in Macrococcus bovicus.
